# Enterococcus sp. M190262

Carbohydrate-active enzymes of this genome, by CAZy family (locus or protein name [GenBank protein]).
Taxonomy ID: 2582830
Lineage: cellular organisms; Bacteria; Bacillati; Bacillota; Bacilli; Lactobacillales; Enterococcaceae; Enterococcus; unclassified Enterococcus
Glycoside Hydrolases (GH) in 98 proteins; GlycosylTransferases (GT) in 26 proteins; Polysaccharide Lyases (PL) in 2 proteins; Carbohydrate Esterases (CE) in 5 proteins; Carbohydrate-Binding Modules (CBM) in 11 proteins

GH1 (16): FE005_00215 [QCT90470.1]; FE005_03795 [QCT91134.1]; FE005_14895 [QCT93149.1]; FE005_06435 [QCT91596.1]; FE005_10420 [QCT92321.1]; FE005_05320 [QCT91412.1]; FE005_14195 [QCT93018.1]; FE005_05295 [QCT91407.1]; FE005_04935 [QCT91339.1]; FE005_06870 [QCT91678.1]; FE005_09160 [QCT92103.1]; FE005_03495 [QCT91080.1]; FE005_06460 [QCT91600.1]; FE005_01180 [QCT90650.1]; FE005_03865 [QCT91147.1]; FE005_14200 (AscB) [QCT93019.1]
GH2 (3): FE005_01050 [QCT90626.1]; FE005_01385 [QCT90687.1]; FE005_06815 [QCT91667.1]
GH3 (4): FE005_15360 [QCT93234.1]; FE005_06430 [QCT91595.1]; FE005_14910 [QCT93431.1]; FE005_02745 [QCT90942.1]
GH4 (3): FE005_11090 [QCT93397.1]; FE005_04040 [QCT91181.1]; FE005_14205 [QCT93020.1]
GH13 (2): FE005_01715 [QCT90751.1]; FE005_13475 [QCT92884.1]
GH16+CBM40+GH33 (1): FE005_08985 [QCT92071.1]
GH16+GH16 (1): FE005_08980 [QCT92070.1]
GH18 (2): FE005_01535 [QCT93310.1]; FE005_01540 [QCT90717.1]
GH20 (2): FE005_06395 [QCT91588.1]; FE005_06380 [QCT91585.1]
GH23 (2): FE005_08905 [QCT92056.1]; FE005_09725 [QCT92191.1]
GH25 (1): FE005_12965 [QCT92784.1]
GH28 (1): FE005_11165 [QCT92455.1]
GH29 (3): FE005_06405 [QCT91590.1]; FE005_02430 [QCT90881.1]; FE005_06385 [QCT91586.1]
GH32 (1): FE005_00080 [QCT90445.1]
GH33 (1): FE005_03895 [QCT93337.1]
GH35 (7): FE005_14085 [QCT92998.1]; FE005_06550 [QCT91618.1]; FE005_13695 [QCT92927.1]; FE005_09035 [QCT92078.1]; FE005_16780 [QCT93622.1]; FE005_03345 [QCT91053.1]; FE005_09085 [QCT92088.1]
GH36 (2): FE005_15315 [QCT93225.1]; FE005_15610 [QCT93282.1]
GH38 (3): FE005_07260 [QCT91746.1]; FE005_06425 [QCT91594.1]; FE005_15530 [QCT93267.1]
GH42 (3): FE005_15605 [QCT93281.1]; FE005_14090 [QCT92999.1]; FE005_09580 [QCT92164.1]
GH43 (4): FE005_02220 [QCT90843.1]; FE005_02235 [QCT90846.1]; FE005_06820 [QCT91668.1]; FE005_02240 [QCT90847.1]
GH51 (2): FE005_01380 (fragment) [QCT93309.1]; FE005_02230 [QCT90845.1]
GH65 (3): FE005_01075 [QCT90631.1]; FE005_04895 [QCT91331.1]; FE005_05985 [QCT91510.1]
GH73 (3): FE005_11275 [QCT92474.1]; FE005_11795 [QCT92567.1]; FE005_15755 [QCT93447.1]
GH73+CBM50 (3): FE005_12235 [QCT92649.1]; FE005_15210 [QCT93206.1]; FE005_04975 [QCT91346.1]
GH73+CBM50+CBM50+CBM50+CBM50+CBM50 (1): FE005_05605 [QCT91439.1]
GH76 (1): FE005_01100 [QCT90634.1]
GH78 (1): FE005_06700 [QCT91645.1]
GH88 (2): FE005_06560 [QCT91620.1]; FE005_03350 [QCT91054.1]
GH92 (1): FE005_15545 [QCT93270.1]
GH94 (1): FE005_02740 [QCT90941.1]
GH95 (1): FE005_01375 [QCT90686.1]
GH105 (2): FE005_05005 [QCT91350.1]; FE005_01415 [QCT90693.1]
GH123 (1): FE005_14885 [QCT93147.1]
GH125 (2): FE005_01095 [QCT90633.1]; FE005_15535 [QCT93268.1]
GH130 (1): FE005_01705 [QCT90749.1]
GH136 (1): FE005_16765 [QCT93619.1]
GH154 (1): FE005_03360 [QCT91056.1]
GH170 (3): FE005_02590 [QCT90912.1]; FE005_12160 [QCT92634.1]; FE005_14780 [QCT93129.1]
GH185 (1): FE005_09015 [QCT92075.1]
GHnc (1): FE005_15910 [QCT93471.1]
GT2 (3): FE005_00920 [QCT90601.1]; FE005_10280 [QCT92294.1]; FE005_01765 [QCT90759.1]
GT4 (6): FE005_13945 [QCT92972.1]; FE005_15135 [QCT93192.1]; FE005_08225 [QCT91927.1]; FE005_13940 [QCT92971.1]; FE005_10235 [QCT92285.1]; FE005_15115 [QCT93189.1]
GT5 (1): FE005_10545 (GlgA) [QCT92342.1]
GT8 (2): FE005_05335 [QCT91415.1]; FE005_04035 [QCT91180.1]
GT26 (1): FE005_10220 [QCT93383.1]
GT28 (1): FE005_08550 (MurG) [QCT91989.1]
GT32 (1): FE005_07940 [QCT91872.1]
GT35 (1): FE005_10550 [QCT92343.1]
GT51 (3): FE005_14315 [QCT93040.1]; FE005_05645 [QCT91447.1]; FE005_12265 [QCT92655.1]
GT108 (1): FE005_01710 [QCT90750.1]
GT113 (1): FE005_08250 [QCT91932.1]
GT119 (4): FE005_13425 [QCT92874.1]; FE005_11900 [QCT92584.1]; FE005_06075 [QCT91526.1]; FE005_11905 [QCT92585.1]
GTnc (1): FE005_10225 [QCT93384.1]
PL8 (1): FE005_03320 [QCT91049.1]
PL12 (1): FE005_06555 [QCT91619.1]
CE4 (2): FE005_02185 (fragment) [QCT90837.1]; FE005_04560 [QCT91265.1]
CE7 (2): FE005_02755 [QCT90944.1]; FE005_16190 [QCT93521.1]
CE9 (1): FE005_11245 (NagA) [QCT92469.1]
CBM34+GH13 (1): FE005_06885 [QCT91681.1]
CBM48+GH13 (2): FE005_10530 (GlgB) [QCT93389.1]; FE005_04930 (PulA) [QCT91338.1]
CBM50 (3): FE005_00995 [QCT90616.1]; FE005_11610 [QCT92534.1]; FE005_07460 [QCT91782.1]